A KEGG organism pathway
Organism: Pseudoalteromonas piscicida (Prokaryotes > Bacteria > other Gammaproteobacteria > Pseudoalteromonas)
Projected from a reference pathway through KEGG orthologs, so not all of it need apply to this organism.

## Reaction sequence 1
1) Pantothenate => D-4'-Phosphopantothenate. ATP + Pantothenate <=> ADP + D-4'-Phosphopantothenate (R03018, EC 2.7.1.33). Catalysed by type III pantothenate kinase: B1L02_01040.
2) D-4'-Phosphopantothenate => (R)-4'-Phosphopantothenoyl-L-cysteine. CTP + D-4'-Phosphopantothenate + L-Cysteine <=> CMP + Diphosphate + (R)-4'-Phosphopantothenoyl-L-cysteine (R04231, EC 6.3.2.5). Catalysed by phosphopantothenoylcysteine decarboxylase / phosphopantothenate---cysteine ligase: B1L02_16660.
3) (R)-4'-Phosphopantothenoyl-L-cysteine => Pantetheine 4'-phosphate. (R)-4'-Phosphopantothenoyl-L-cysteine <=> Pantetheine 4'-phosphate + CO2 (R03269, EC 4.1.1.36). Catalysed by phosphopantothenoylcysteine decarboxylase / phosphopantothenate---cysteine ligase: B1L02_16660.
4) Pantetheine 4'-phosphate <=> Dephospho-CoA. ATP + Pantetheine 4'-phosphate <=> Diphosphate + Dephospho-CoA (R03035, EC 2.7.7.3). Catalysed by pantetheine-phosphate adenylyltransferase: B1L02_16390.
5) Dephospho-CoA => CoA. ATP + Dephospho-CoA <=> ADP + CoA (R00130, EC 2.7.1.24). Catalysed by dephospho-CoA kinase: B1L02_13195.

## Reaction sequence 2 (genes listed for only part of it)
1) L-Valine <=> 3-Methyl-2-oxobutanoic acid. L-Valine + 2-Oxoglutarate <=> 3-Methyl-2-oxobutanoic acid + L-Glutamate (R01214, EC 2.6.1.42). Catalysed by branched-chain amino acid aminotransferase: B1L02_01300.
2) 3-Methyl-2-oxobutanoic acid => 2-Dehydropantoate. 5,10-Methylenetetrahydrofolate + 3-Methyl-2-oxobutanoic acid + H2O <=> Tetrahydrofolate + 2-Dehydropantoate (R01226, EC 2.1.2.11). Catalysed by 3-methyl-2-oxobutanoate hydroxymethyltransferase: panB (B1L02_02095).
3) 2-Dehydropantoate <=> (R)-Pantoate. (R)-Pantoate + NADP+ <=> 2-Dehydropantoate + NADPH + H+ (R02472, EC 1.1.1.169). Catalysed by 2-dehydropantoate 2-reductase: B1L02_16375.
4) New starting compound: L-Aspartate => beta-Alanine. Reaction R00489. No gene is listed for this step.
5) (R)-Pantoate + beta-Alanine => Pantothenate. ATP + (R)-Pantoate + beta-Alanine <=> AMP + Diphosphate + Pantothenate (R02473, EC 6.3.2.1). Catalysed by pantoate--beta-alanine ligase: B1L02_02090.

## Further reactions
Pantetheine 4'-phosphate <=> Dephospho-CoA. Dephospho-CoA + H2O <=> Pantetheine 4'-phosphate + AMP (R03036, EC 3.6.1.9). Catalysed by nucleoside triphosphate diphosphatase: B1L02_11300.
CoA + Apo-[acyl-carrier protein] => Acyl-carrier protein + Adenosine 3',5'-bisphosphate. CoA + Apo-[acyl-carrier protein] <=> Adenosine 3',5'-bisphosphate + Acyl-carrier protein (R01625, EC 2.7.8.7, 2.7.8.-). Catalysed by enterobactin synthetase component D / holo-[acyl-carrier protein] synthase: B1L02_01400, B1L02_18265; 4'-phosphopantetheinyl transferase: B1L02_18320.
Acyl-carrier protein => Pantetheine 4'-phosphate + Apo-[acyl-carrier protein]. Acyl-carrier protein + H2O <=> Pantetheine 4'-phosphate + Apo-[acyl-carrier protein] (R01623, EC 3.1.4.14). Catalysed by acyl carrier protein phosphodiesterase: B1L02_04120.
Pyruvate => (S)-2-Acetolactate. (S)-2-Acetolactate + CO2 <=> 2 Pyruvate (R00226, EC 2.2.1.6). Catalysed by acetolactate synthase I/II/III large subunit: B1L02_01290, ilvB (B1L02_20565); acetolactate synthase I/III small subunit: B1L02_20570; acetolactate synthase II small subunit: B1L02_01295.
(S)-2-Acetolactate => (R)-2,3-Dihydroxy-3-methylbutanoate. (R)-2,3-Dihydroxy-3-methylbutanoate + NADP+ <=> (S)-2-Acetolactate + NADPH + H+ (R04439, EC 1.1.1.86). Catalysed by ketol-acid reductoisomerase: B1L02_06255.
(R)-2,3-Dihydroxy-3-methylbutanoate => 3-Methyl-2-oxobutanoic acid. (R)-2,3-Dihydroxy-3-methylbutanoate <=> 3-Methyl-2-oxobutanoic acid + H2O (R04441, EC 4.2.1.9). Catalysed by dihydroxy-acid dehydratase: B1L02_01305.
3-Ureidopropionate => beta-Alanine. 3-Ureidopropionate + H2O <=> beta-Alanine + CO2 + Ammonia (R00905, EC 3.5.1.6). Catalysed by beta-ureidopropionase / N-carbamoyl-L-amino-acid hydrolase: B1L02_17860.
Pantetheine => Pantetheine 4'-phosphate. ATP + Pantetheine <=> ADP + Pantetheine 4'-phosphate (R02971, EC 2.7.1.33). Catalysed by type III pantothenate kinase: B1L02_01040.
N-((R)-Pantothenoyl)-L-cysteine => (R)-4'-Phosphopantothenoyl-L-cysteine. ATP + N-((R)-Pantothenoyl)-L-cysteine <=> ADP + (R)-4'-Phosphopantothenoyl-L-cysteine (R04391, EC 2.7.1.33). Catalysed by type III pantothenate kinase: B1L02_01040.

## Other genes on the map
/: holo-[acyl-carrier protein] synthase [EC:6.3.2.14 2.7.8.7]

This pathway is Pantothenate and CoA biosynthesis - Pseudoalteromonas piscicida.
KEGG pathway ppis00770
Class: Metabolism > Metabolism of cofactors and vitamins

## Modules complete in this genome
Valine/isoleucine biosynthesis, pyruvate => valine / 2-oxobutanoate => isoleucine (M00019)
Coenzyme A biosynthesis, pantothenate => CoA (M00120)
